Mevalonate pathway

Organism: Lupinus angustifolius
Source: Plant Reactome R-LAN-1119615; GO: isoprenoid biosynthetic process (GO:0008299)

Inferred computationally, by protein orthology, from the curated rice pathway; names of forms and residue numbers follow that pathway's proteins.

Part of: Secondary metabolism

Steps, following the curated links (steps without a link are placed after those that make their inputs):

Step 1: Acetyl-CoA C-acetyltransferase
Inputs: 2 Ac-CoA
Outputs: ACA-CoA + CoA-SH
Location: cytosol
Catalyst: Homologues of acetyl-CoA acetyltransferase (LOC_OS09G07830.1), acetyl-CoA C-acetyltransferase activity (EC 2.3.1.9)
Where:
  Ac-CoA = acetyl-CoA(4-)
  ACA-CoA = acetoacetyl-CoA(4-)
  CoA-SH = coenzyme A(4-)
  Homologues of acetyl-CoA acetyltransferase (LOC_OS09G07830.1) = any of LOC109341477, LOC109357176
Leads to: step 2

Step 2: Hydroxymethylglutaryl-CoA synthase
Inputs: ACA-CoA + Ac-CoA + H2O
Outputs: bHMG-CoA + CoA-SH
Location: cytosol
Catalyst: Homologues of hydroxymethylglutaryl-CoA synthase (LOC_OS03G02710.1), hydroxymethylglutaryl-CoA synthase activity (EC 2.3.3.10)
Where:
  bHMG-CoA = (3S)-3-hydroxy-3-methylglutaryl-CoA(5-)
  Homologues of hydroxymethylglutaryl-CoA synthase (LOC_OS03G02710.1) = any of LOC109331316, LOC109349997
Leads to: step 3

Step 3: Hydroxymethylglutaryl-CoA reductase (NADPH)
Inputs: bHMG-CoA + 2 NADPH
Outputs: CoA-SH + 2 NADP+ + (R)-mevalonate
Location: cytosol
Catalyst: hydroxymethylglutaryl-CoA reductase, hydroxymethylglutaryl-CoA reductase (NADPH) activity (EC 1.1.1.34)
Where:
  (R)-mevalonate = mevalonic acid
  hydroxymethylglutaryl-CoA reductase = any of Homologues of 3-hydroxy-3-methylglutaryl-coenzyme A reductase (LOC_OS08G40180.1), Homologues of 3-hydroxy-3-methylglutaryl-coenzyme A reductase (LOC_OS02G48330.1)
  Homologues of 3-hydroxy-3-methylglutaryl-coenzyme A reductase (LOC_OS08G40180.1) = any of LOC109348976, LOC109332949, LOC109333207, LOC109360654, LOC109331148, LOC109340936
  Homologues of 3-hydroxy-3-methylglutaryl-coenzyme A reductase (LOC_OS02G48330.1) = any of LOC109360654, LOC109332949, LOC109331148, LOC109340936
Leads to: step 4

Step 4: mevalonate kinase
Inputs: (R)-mevalonate + ATP
Outputs: MVA5P + ADP
Location: cytosol
Catalyst: LOC109332581, mevalonate kinase activity (EC 2.7.1.36)
Where:
  MVA5P = (R)-5-phosphonatomevalonate(3-)

Step 5: diphosphomevalonate decarboxylase
Inputs: MVA5PP + ATP
Outputs: Pi + CO2 + ADP + IPPP
Location: cytosol
Catalyst: Homologues of GHMP kinases ATP-binding protein (LOC_OS02G01920.1), diphosphomevalonate decarboxylase activity (EC 4.1.1.33)
Where:
  MVA5PP = (R)-5-diphosphonatomevalonate(4-)
  IPPP = isopentenyl diphosphate(3-)
  Homologues of GHMP kinases ATP-binding protein (LOC_OS02G01920.1) = any of LOC109346304, LOC109354374, LOC109336098
Leads on, in another pathway, to: Isopentenyl-diphosphate delta-isomerase (in Methylerythritol phosphate pathway)

Step 6: isopentenyl-diphosphate delta-isomerase
Inputs: IPPP
Outputs: DMAPP
Location: plastid stroma
Catalyst: Homologues of hydrolase (LOC_OS05G34180.1), isopentenyl-diphosphate delta-isomerase activity (EC 5.3.3.2)
Where:
  DMAPP = prenyl diphosphate
  Homologues of hydrolase (LOC_OS05G34180.1) = any of LOC109338681, LOC109345372, LOC109338440, LOC109352661, LOC109334991
Follows, from another pathway: 1-hydroxy-2-methyl-2-(E)-butenyl 4-diphosphate+NAD(P)H+H+->delta3-isopentenyl-PP+NAD(P)++H2O (in Methylerythritol phosphate pathway)

Genes (19): LOC109331148, LOC109331316, LOC109332581, LOC109332949, LOC109333207, LOC109334991, LOC109336098, LOC109338440, LOC109338681, LOC109340936, LOC109341477, LOC109345372, LOC109346304, LOC109348976, LOC109349997, LOC109352661, LOC109354374, LOC109357176, LOC109360654